Butanoate metabolism - Nonlabens marinus
KEGG pathway nmf00650
Organism: Nonlabens marinus (Prokaryotes > Bacteria > Bacteroidota > Nonlabens)
Derived from the reference map by orthology, which does not show that the pathway is active here.
Only part of this genome's gene assignments is listed here.
Class: Metabolism > Carbohydrate metabolism

Reactions:
Acetyl-CoA <=> Acetoacetyl-CoA. 2 Acetyl-CoA <=> CoA + Acetoacetyl-CoA (R00238, EC 2.3.1.9). Catalysed by acetyl-CoA C-acetyltransferase: NMS_2665.
(S)-3-Hydroxy-3-methylglutaryl-CoA => Acetoacetate + Acetyl-CoA. (S)-3-Hydroxy-3-methylglutaryl-CoA <=> Acetyl-CoA + Acetoacetate (R01360, EC 4.1.3.4). Catalysed by hydroxymethylglutaryl-CoA lyase: NMS_1611.
Succinate semialdehyde => Succinate. Succinate semialdehyde + NAD+ + H2O <=> Succinate + NADH + H+ (R00713, EC 1.2.1.16). Catalysed by succinate-semialdehyde dehydrogenase / glutarate-semialdehyde dehydrogenase: NMS_1158.
Succinate semialdehyde => Succinate. Succinate semialdehyde + NADP+ + H2O <=> Succinate + NADPH + H+ (R00714, EC 1.2.1.16, 1.2.1.79). Catalysed by succinate-semialdehyde dehydrogenase / glutarate-semialdehyde dehydrogenase: NMS_1158.
Acetoacetate <=> Acetoacetyl-CoA. Succinyl-CoA + Acetoacetate <=> Succinate + Acetoacetyl-CoA (R00410, EC 2.8.3.5). Catalysed by 3-oxoacid CoA-transferase subunit A: NMS_0762; 3-oxoacid CoA-transferase subunit B: NMS_0759.
Succinate <=> Fumarate. Quinone + Succinate <=> Hydroquinone + Fumarate (R02164, EC 1.3.5.1). Catalysed by succinate dehydrogenase flavoprotein subunit: NMS_0879; succinate dehydrogenase iron-sulfur subunit: NMS_0877; succinate dehydrogenase cytochrome b subunit: NMS_0880.
Crotonoyl-CoA <=> (S)-3-Hydroxybutanoyl-CoA. (S)-3-Hydroxybutanoyl-CoA <=> Crotonoyl-CoA + H2O (R03026, EC 4.2.1.150). Catalysed by short-chain-enoyl-CoA hydratase: NMS_0979.
(S)-3-Hydroxybutanoyl-CoA <=> Acetoacetyl-CoA. (S)-3-Hydroxybutanoyl-CoA + NAD+ <=> Acetoacetyl-CoA + NADH + H+ (R01975, EC 1.1.1.35). Catalysed by 3-hydroxyacyl-CoA dehydrogenase: NMS_2615.
(S)-3-Hydroxybutanoyl-CoA <=> Acetoacetyl-CoA. (S)-3-Hydroxybutanoyl-CoA + NADP+ <=> Acetoacetyl-CoA + NADPH + H+ (R01976, EC 1.1.1.157). Catalysed by 3-hydroxybutyryl-CoA dehydrogenase: NMS_1622.
